D-alanine biosynthesis in Georgenia subflava

Class: Amino-acid biosynthesis. Proteins placed by automatic annotation (unreviewed entries).

Sub-pathway: D-alanine from L-alanine
Step 1 of 1: alanine racemase (EC 5.1.1.1). Genes: alr (GB881_18985, A0A6N7EPP3)
  L-alanine = D-alanine [RHEA:20249]
